IMP biosynthesis via de novo pathway in Chrysolophus pictus

Class: Purine metabolism. Proteins placed by automatic annotation (unreviewed entries).

Sub-pathway: 5-amino-1-(5-phospho-D-ribosyl)imidazole from N(2)-formyl-N(1)-(5-phospho-D-ribosyl)glycinamide
Step 2 of 2: phosphoribosylformylglycinamidine cyclo-ligase (EC 6.3.3.1); phosphoribosylamine--glycine ligase (EC 6.3.4.13); phosphoribosylglycinamide formyltransferase 1 (EC 2.1.2.2). Genes: ENSCPIG00010000750.1 (A0A8C3KU96)
  2-formamido-N(1)-(5-O-phospho-beta-D-ribosyl)acetamidine + ATP = 5-amino-1-(5-phospho-beta-D-ribosyl)imidazole + ADP + phosphate + H(+) [RHEA:23032]
  5-phospho-beta-D-ribosylamine + glycine + ATP = N(1)-(5-phospho-beta-D-ribosyl)glycinamide + ADP + phosphate + H(+) [RHEA:17453]
  N(1)-(5-phospho-beta-D-ribosyl)glycinamide + (6R)-10-formyltetrahydrofolate = N(2)-formyl-N(1)-(5-phospho-beta-D-ribosyl)glycinamide + (6S)-5,6,7,8-tetrahydrofolate + H(+) [RHEA:15053]

Sub-pathway: 5-amino-1-(5-phospho-D-ribosyl)imidazole-4-carboxamide from 5-amino-1-(5-phospho-D-ribosyl)imidazole-4-carboxylate
Step 2 of 2: adenylosuccinate lyase (EC 4.3.2.2). Genes: ENSCPIG00010010905.1 (A0A8C3LRA1)
  N(6)-(1,2-dicarboxyethyl)-AMP = fumarate + AMP [RHEA:16853]
  (2S)-2-[5-amino-1-(5-phospho-beta-D-ribosyl)imidazole-4-carboxamido]succinate = 5-amino-1-(5-phospho-beta-D-ribosyl)imidazole-4-carboxamide + fumarate [RHEA:23920]

Sub-pathway: IMP from 5-formamido-1-(5-phospho-D-ribosyl)imidazole-4-carboxamide
Step 1 of 1: IMP cyclohydrolase (EC 3.5.4.10); phosphoribosylaminoimidazolecarboxamide formyltransferase (EC 2.1.2.3). Genes: ENSCPIG00010013669.1 (A0A8C3LYN9)
  IMP + H2O = 5-formamido-1-(5-phospho-D-ribosyl)imidazole-4-carboxamide [RHEA:18445]
  (6R)-10-formyltetrahydrofolate + 5-amino-1-(5-phospho-beta-D-ribosyl)imidazole-4-carboxamide = 5-formamido-1-(5-phospho-D-ribosyl)imidazole-4-carboxamide + (6S)-5,6,7,8-tetrahydrofolate [RHEA:22192]
  10-formyldihydrofolate + 5-amino-1-(5-phospho-beta-D-ribosyl)imidazole-4-carboxamide = 5-formamido-1-(5-phospho-D-ribosyl)imidazole-4-carboxamide + 7,8-dihydrofolate [RHEA:59144]

Sub-pathway: N(1)-(5-phospho-D-ribosyl)glycinamide from 5-phospho-alpha-D-ribose 1-diphosphate
Step 1 of 2: amidophosphoribosyltransferase (EC 2.4.2.14). Genes: ENSCPIG00010010943.1 (A0A8C3LQD5)
  5-phospho-beta-D-ribosylamine + L-glutamate + diphosphate = 5-phospho-alpha-D-ribose 1-diphosphate + L-glutamine + H2O [RHEA:14905]

Not placed at a step:
Other members. Genes: ENSCPIG00010010931.1 (A0A8C3LVF6)
